AGORA2 Lactobacillus gasseri ERR1204024: Arginine and proline metabolism
Organism: Lactobacillus gasseri ERR1204024
4 reactions and 2 genes.
Reactions are grouped by the subsystem they have in other AGORA2 strains.

1. 5-deoxyadenosine nuclosidase (5DOAN)
   5-Deoxyadenosine + H2O -> 5-deoxyribose + Adenine  (cytoplasm)

2. Adenosylmethionine Decarboxylase (ADMDC), EC 4.1.1.50
   S-Adenosyl-L-methionine + H+ -> S-Adenosylmethioninamine + CO2  (cytoplasm)

3. L-Erythro-4-Hydroxyglutamate:2-Oxoglutarate Aminotransferase (EHGLAT), EC 2.6.1.1
   2-Oxoglutarate + erythro-4-hydroxy-L-glutamate(1-) -> 4-hydroxy-2-oxoglutarate(2-) + L-glutamate  (cytoplasm)
   Genes: ERR1204024.contigs.RAST.CDS.742

4. methylthioadenosine nucleosidase (MTAN), EC 3.2.2.16
   5-Methylthioadenosine + H2O -> 5-Methylthio-D-ribose + Adenine  (cytoplasm)
   Genes: ERR1204024.contigs.RAST.CDS.671 and ERR1204024.contigs.RAST.CDS.671